# Protein homeostasis > ubiquitin-proteasome system > ubiquitin-fold protein conjugation > Cullin-based ubiquitylation complexes > CUL3-BTB E3 ubiquitin ligase complexes > BTB/POZ substrate adaptor activities > substate adaptor (BPH1)

Organism: Lotus japonicus
Source: MapMan bin assignment (PLAZA 5.0)

Genes assigned to this bin (2):
- Lj3g0025370
- Lj2g0001521

Identifier: 19.2.2.8.2.2.5
Parent bin: Protein homeostasis > ubiquitin-proteasome system > ubiquitin-fold protein conjugation > Cullin-based ubiquitylation complexes > CUL3-BTB E3 ubiquitin ligase complexes > BTB/POZ substrate adaptor activities
